MapMan bin: Photosynthesis > photorespiration > hydroxypyruvate reductase activities > peroxisomal hydroxypyruvate reductase (HPR1)
Species: Tarenaya hassleriana
Database: MapMan bin assignment (PLAZA 5.0)
Identifier: 1.3.6.1
Parent bin: Photosynthesis > photorespiration > hydroxypyruvate reductase activities

Genes assigned to this bin (2):
- THA.LOC104807808
- THA.LOC104824763
